# Protein homeostasis > proteolysis > protease inhibitor activities

Organism: Triticum aestivum
Source: MapMan bin assignment (PLAZA 5.0)

Protein homeostasis > proteolysis > protease inhibitor activities > Serpin protease inhibitor (133):
LOC123099624, TraesCS2D03G0184300, TraesCS1B03G0326300, LOC123062164, LOC123091270, LOC123117058, LOC123070887, LOC123151908, LOC123094493, TraesCS2D03G0059600, LOC123066531, LOC123046071, TraesCS2A03G0047900, TraesCS6B03G0134600, TraesCS2D03G0855400, TraesCS5D03G0744100, TraesCS3B03G1270200, LOC123096139, TraesCS5B03G0908600, LOC123091134, LOC123048687, LOC123089340, LOC123163021, LOC123140865, LOC123041638,
TraesCS3A03G0118100, LOC123133839, LOC123191781, LOC100415825, LOC123096374, TraesCS5D03G1024700, LOC123114937, LOC123130085, TraesCS5B03G0996800, LOC123125185, LOC123122335, LOC123094548, LOC123083222, LOC123086832, TraesCS6B03G0148900, TraesCS5D03G0743800, TraesCS3D03G0234100, LOC123075570, LOC123093803, LOC123095020, LOC123133254, LOC100037548, LOC123082128, TraesCS4B03G0834700, LOC123049636,
LOC123130084, LOC123083299, TraesCS2D03G0060100, LOC123089342, LOC123083189, LOC123072367, TraesCS5A03G1111500, LOC123108182, TraesCS2D03G0356700, TraesCS4A03G1063500, LOC123117440, LOC123100445, TraesCS1A03G0224000, LOC123170049, LOC542985, LOC123082208, LOC123131747, LOC123138741, LOC123080829, TraesCS6B03G0134500, LOC123143191, TraesCS2B03G1003600, TraesCS6B03G0137100, TraesCS2B03G0293200, LOC123108269,
LOC123086834, LOC123068003, LOC543376, TraesCS5A03G0971600, TraesCS2D03G0066500, LOC123104437, LOC123049407, LOC123133421, TraesCS2B03G0456800, LOC123100399, TraesCS2D03G0838500, TraesCS2D03G1303800, LOC123116580, LOC123125952, LOC123160837, TraesCS5A03G0947900, LOC123063539, LOC123129348, TraesCS2A03G0213100, LOC123066820, TraesCS2A03G0914000, LOC123041635, LOC123104569, LOC123117304, LOC543382,
LOC123105269, TraesCS5B03G1173300, LOC123098118, TraesCS5A03G1151000, LOC123162592, TraesCS6D03G0101900, TraesCS5D03G0924100, LOC123108183, LOC123081773, LOC123115179, LOC123041422, LOC123117441, LOC123176456, LOC123039499, LOC123114938, LOC123140868, LOC123133374, TraesCS5D03G1024800, TraesCS7A03G0404800, LOC123184340, LOC123140859, LOC123129494, LOC123101712, LOC123135697, TraesCS2A03G0072500,
LOC123154313, TraesCS6B03G0136600, LOC123074788, TraesCS2D03G0217700, LOC123186303, LOC123189845, LOC123042352, LOC123141231

Protein homeostasis > proteolysis > protease inhibitor activities > Kunitz protease inhibitor (15):
LOC123075793 LOC123041664 LOC123182570 LOC123141158 TraesCS3D03G1128400 TraesCS1B03G0936500 LOC123176165 LOC123066842 LOC123185730 TraesCS1D03G0781600 TraesCS1A03G0811900 TraesCS1B03G0936400 TraesCS1B03G0936300 TraesCS2D03G0850900 LOC123075794

Protein homeostasis > proteolysis > protease inhibitor activities > Bowman-Birk protease inhibitor (49):
- LOC100136978 (Bowman-Birk type trypsin inhibitor-like)
- LOC100136979 (Bowman-Birk type trypsin inhibitor-like)
- LOC123057668 (Bowman-Birk type bran trypsin inhibitor)
- LOC123057670 (Bowman-Birk type trypsin inhibitor)
- LOC123059966 (Bowman-Birk type trypsin inhibitor)
- LOC123059970 (Bowman-Birk type trypsin inhibitor)
- LOC123064448 (patatin-like protein 2)
- LOC123064457 (Bowman-Birk type trypsin inhibitor)
- LOC123064458 (Bowman-Birk type bran trypsin inhibitor-like)
- LOC123064460 (Bowman-Birk type trypsin inhibitor-like)
- LOC123064466 (Bowman-Birk type bran trypsin inhibitor)
- LOC123064467 (Bowman-Birk type major trypsin inhibitor)
- LOC123068331 (Bowman-Birk type trypsin inhibitor)
- LOC123068334 (Bowman-Birk type trypsin inhibitor-like)
- LOC123068335 (Bowman-Birk type trypsin inhibitor)
- LOC123068337 (Bowman-Birk type trypsin inhibitor)
- LOC123068338 (Bowman-Birk type trypsin inhibitor)
- LOC123069448 (Bowman-Birk type trypsin inhibitor-like)
- LOC123069579 (Bowman-Birk type trypsin inhibitor-like)
- LOC123073693 (Bowman-Birk type trypsin inhibitor-like)
- LOC123073750 (Bowman-Birk type trypsin inhibitor)
- LOC123073752 (Bowman-Birk type major trypsin inhibitor)
- LOC123073763 (Bowman-Birk type trypsin inhibitor-like)
- LOC123073768 (Bowman-Birk type bran trypsin inhibitor)
- LOC123073769 (uncharacterized LOC123073769)
- LOC123076875 (Bowman-Birk type trypsin inhibitor)
- LOC123076877 (Bowman-Birk type trypsin inhibitor)
- LOC123076878 (Bowman-Birk type trypsin inhibitor TI1)
- LOC123076882 (Bowman-Birk type trypsin inhibitor)
- LOC123084399 (Bowman-Birk type trypsin inhibitor-like)
- LOC123084438 (Bowman-Birk type trypsin inhibitor-like)
- LOC123084492 (Bowman-Birk type trypsin inhibitor-like)
- LOC123084596 (Bowman-Birk type trypsin inhibitor-like)
- LOC123098684 (Bowman-Birk type trypsin inhibitor)
- LOC123105709 (Bowman-Birk type proteinase inhibitor PVI-3(2))
- LOC123117520 (Bowman-Birk type proteinase inhibitor PVI-3(2))
- LOC123123530 (Bowman-Birk type proteinase inhibitor PVI-3(2))
- LOC123162537 (Bowman-Birk type trypsin inhibitor-like)
- LOC123162614 (Bowman-Birk type trypsin inhibitor-like)
- TraesCS1A03G0049300
- TraesCS1D03G0041800
- TraesCS3A03G0092100
- TraesCS3A03G0092600
- TraesCS3A03G0093200
- TraesCS3A03G0093700
- TraesCS3B03G0083900
- TraesCS3B03G0084200
- TraesCS3D03G0064300
- TraesCS4A03G0009300

Protein homeostasis > proteolysis > protease inhibitor activities > PR6 protease inhibitor (111):
- TraesCS1B03G0067900
- LOC123179924 (subtilisin-chymotrypsin inhibitor-2B-like)
- TraesCS7D03G0377800
- LOC123104001 (uncharacterized LOC123104001)
- TraesCS2B03G0446000
- TraesCS5B03G0726900
- TraesCS3D03G0175100
- TraesCS7A03G0529000
- LOC123107322 (subtilisin-chymotrypsin inhibitor-2B)
- TraesCS7B03G0399600
- LOC123052001 (uncharacterized LOC123052001)
- TraesCS6A03G0157800
- TraesCS1D03G0053700
- LOC123184960 (uncharacterized LOC123184960)
- LOC123048974 (uncharacterized LOC123048974)
- TraesCS1B03G0062500
- TraesCS1A03G0057400
- LOC123085256 (uncharacterized LOC123085256)
- TraesCS6A03G0180300
- LOC123125074 (subtilisin-chymotrypsin inhibitor-2B)
- TraesCS5D03G0659000
- TraesCS1B03G0063000
- TraesCS3B03G0238900
- TraesCS1A03G0064800
- TraesCS3A03G0195200
- TraesCS3B03G0239000
- LOC123107321 (subtilisin-chymotrypsin inhibitor-2B-like)
- LOC123179913 (subtilisin-chymotrypsin inhibitor-2B)
- LOC123064910 (uncharacterized LOC123064910)
- TraesCS7B03G0018100
- LOC123179923 (subtilisin-chymotrypsin inhibitor CI-1B)
- LOC123184959 (uncharacterized LOC123184959)
- TraesCS6B03G0213600
- LOC123179915 (uncharacterized LOC123179915)
- TraesCS3A03G0195700
- TraesCS3B03G0238500
- TraesCS7B03G0017900
- TraesCS6D03G0143500
- LOC123097713 (subtilisin-chymotrypsin inhibitor CI-1B)
- TraesCS2A03G0325600
- TraesCS6B03G0258800
- TraesCS2D03G0347400
- TraesCS7D03G0239000
- TraesCS7D03G0377900
- TraesCS3D03G0175200
- TraesCS5B03G1187800
- TraesCS1D03G0052300
- TraesCS1B03G0069300
- TraesCS1A03G0098800
- LOC123179912 (subtilisin-chymotrypsin inhibitor-2B)
- TraesCS1D03G0052400
- TraesCS7A03G0393900
- TraesCS1A03G0098200
- TraesCS7A03G0259400
- TraesCS6B03G0223800
- TraesCS1B03G0063800
- TraesCS1A03G0061600
- LOC123125076 (subtilisin-chymotrypsin inhibitor-2B-like)
- LOC123165049 (uncharacterized LOC123165049)
- LOC123179911 (uncharacterized LOC123179911)
- TraesCS1A03G0061500
- TraesCS3A03G0195400
- LOC123187545 (uncharacterized LOC123187545)
- TraesCS1D03G0046700
- TraesCS1A03G0057700
- TraesCS7D03G0239200
- TraesCS5A03G0691700
- TraesCS7B03G0192200
- TraesCS1A03G0056700
- TraesCS1B03G0069200
- TraesCS1B03G0070500
- TraesCS7B03G0341400
- LOC123084853 (uncharacterized LOC123084853)
- TraesCS1D03G0053000
- LOC123057897 (uncharacterized LOC123057897)
- TraesCS3A03G0195600
- TraesCS5B03G0727900
- TraesCS3A03G0195300
- TraesCS7A03G0259100
- TraesCS3D03G0174900
- TraesCS1A03G0057300
- LOC123172432 (uncharacterized LOC123172432)
- TraesCS1B03G0068500
- TraesCS1B03G0068300
- TraesCS7B03G0192400
- TraesCS1A03G0064700
- LOC123048973 (uncharacterized LOC123048973)
- TraesCS7A03G0393500
- TraesCS5B03G0727600
- TraesCS1A03G0064900
- TraesCS1B03G0072000
- TraesCS5A03G1119800
- TraesCS1D03G0052900
- LOC123187551 (uncharacterized LOC123187551)
- TraesCS1A03G0061400
- TraesCS7A03G0392900
- LOC123103992 (subtilisin-chymotrypsin inhibitor-2A)
- TraesCS3D03G0175000
- TraesCS3D03G0186300
- TraesCS3A03G0195500
- TraesCS6D03G0151600
- LOC123084875 (uncharacterized LOC123084875)
- TraesCS3B03G0238600
- LOC123040947 (uncharacterized LOC123040947)
- TraesCS7A03G0393100
- TraesCS6B03G0213800
- TraesCS1B03G0071900
- TraesCS3D03G0174800
- TraesCS3B03G0238800
- TraesCS7A03G0393000
- TraesCS7B03G0192600

Protein homeostasis > proteolysis > protease inhibitor activities > Cystatin protease inhibitor (56):
LOC123040769, LOC123042210, LOC123042214, LOC123042215, LOC123042216, LOC123042217, LOC123042877, LOC123042878, LOC123050153, LOC123050740, LOC123050764, LOC123050765, LOC123051706, LOC123055440, LOC123059002, LOC123064743, LOC123066163, LOC123066165, LOC123066166, LOC123069665, LOC123073667, LOC123075221, LOC123075222, LOC123075223, LOC123078150,
LOC123079465, LOC123082298, LOC123085032, LOC123094429, LOC123095085, LOC123098308, LOC123099392, LOC123099541, LOC123100171, LOC123108260, LOC123123557, LOC123126029, LOC123132529, LOC123137907, LOC123148575, LOC123156784, LOC123181997, LOC123182455, LOC123186664, LOC123186676, LOC123187619, LOC542782, LOC542784, LOC543407, LOC780592,
TraesCS2A03G1321800, TraesCS2A03G1328600, TraesCS2B03G1525100, TraesCS3B03G1124200, TraesCS4B03G1011300, TraesCS7D03G0798200

Identifier: 19.4.6
Parent bin: Protein homeostasis > proteolysis
Child terms with annotated genes: Protein homeostasis > proteolysis > protease inhibitor activities > Serpin protease inhibitor (133); Protein homeostasis > proteolysis > protease inhibitor activities > Kunitz protease inhibitor (15); Protein homeostasis > proteolysis > protease inhibitor activities > Bowman-Birk protease inhibitor (49); Protein homeostasis > proteolysis > protease inhibitor activities > PR6 protease inhibitor (111); Protein homeostasis > proteolysis > protease inhibitor activities > Cystatin protease inhibitor (56)
